Organism: Granulicatella elegans ATCC 700633. Proteins placed by automatic annotation (unreviewed entries).

Member: glucose-1-phosphate adenylyltransferase (EC 2.7.7.27). Genes: glgC (HMPREF0446_00154, D0BJL9)
  alpha-D-glucose 1-phosphate + ATP + H(+) = ADP-alpha-D-glucose + diphosphate [RHEA:12120]
Member: starch synthase (EC 2.4.1.21). Genes: glgA (HMPREF0446_00147, D0BJL2)
  [(1->4)-alpha-D-glucosyl](n) + ADP-alpha-D-glucose = [(1->4)-alpha-D-glucosyl](n+1) + ADP + H(+) [RHEA:18189]
Other members. Genes: glgB (HMPREF0446_00153, D0BJL8)

Pathway: glycogen biosynthesis (glycan biosynthesis) in Granulicatella elegans ATCC 700633.
